Urea cycle in Komagataeibacter swingsii

Class: Nitrogen metabolism. Proteins placed by automatic annotation (unreviewed entries).

Sub-pathway: L-ornithine and urea from L-arginine
Step 1 of 1: arginase (EC 3.5.3.1). Genes: rocF (CFR76_15945, A0A2V4RZM1)
  L-arginine + H2O = urea + L-ornithine [RHEA:20569]
